Selenocompound metabolism - Candidatus Fluviicola riflensis
KEGG pathway flu00450
Organism: Candidatus Fluviicola riflensis (Prokaryotes > Bacteria > Bacteroidota > Fluviicola)
Projected from a reference pathway through KEGG orthologs, so not all of it need apply to this organism.
Class: Metabolism > Metabolism of other amino acids

[Reactions]
  L-Selenocysteine => L-Alanine + Hydrogen selenide. L-Selenocysteine + Reduced acceptor <=> Hydrogen selenide + L-Alanine + Acceptor (R03599, EC 4.4.1.16). Catalysed by cysteine desulfurase / selenocysteine lyase: CHH17_01530.
  Selenate => Adenylyl selenate. ATP + Selenate <=> Diphosphate + Adenylyl selenate (R04929, EC 2.7.7.4). Catalysed by sulfate adenylyltransferase subunit 1: CHH17_07075; sulfate adenylyltransferase subunit 2: CHH17_07070.
  Se-Methyl-L-selenocysteine => Methaneselenol. Se-Methyl-L-selenocysteine + H2O <=> Pyruvate + Ammonia + Methaneselenol (R09366, EC 4.4.1.1). Catalysed by cystathionine gamma-lyase: CHH17_16475.
  Selenohomocysteine => L-Selenomethionine. Selenohomocysteine + 5-Methyltetrahydropteroyltri-L-glutamate <=> L-Selenomethionine + Tetrahydropteroyltri-L-glutamate (R09365, EC 2.1.1.13). Catalysed by 5-methyltetrahydrofolate--homocysteine methyltransferase: CHH17_15645, CHH17_15650.
  L-Selenomethionine => Methaneselenol. L-Selenomethionine + H2O <=> Methaneselenol + Ammonia + 2-Oxobutanoate (R04770, EC 4.4.1.1, 4.4.1.11). Catalysed by cystathionine gamma-lyase: CHH17_16475; methionine-gamma-lyase: CHH17_17735.
  L-Selenomethionine => Selenomethionyl-tRNA(Met). ATP + L-Selenomethionine + tRNA(Met) <=> AMP + Diphosphate + Selenomethionyl-tRNA(Met) (R04773, EC 6.1.1.10). Catalysed by methionyl-tRNA synthetase: CHH17_18500.
  Selenite => Hydrogen selenide. Hydrogen selenide + 3 NADP+ + 3 H2O <=> Selenite + 3 NADPH + 5 H+ (R03596, EC 1.8.1.9). Catalysed by thioredoxin reductase (NADPH): CHH17_07080, trxB (CHH17_08335), CHH17_14705.
  Methylselenic acid => Methaneselenol. 2 NADPH + 2 H+ + Methylselenic acid <=> 2 NADP+ + 2 H2O + Methaneselenol (R09372, EC 1.8.1.9). Catalysed by thioredoxin reductase (NADPH): CHH17_07080, trxB, CHH17_14705.
